Acetoin degradation in Nocardiopsis gilva YIM 90087

Class: Ketone degradation. Proteins placed by automatic annotation (unreviewed entries).

Other members. Genes: CDO52_25620 (A0A223SC50)
